LPS lipid A biosynthesis in Pseudohongiella spirulinae

Class: Bacterial outer membrane biogenesis. Proteins placed by automatic annotation (unreviewed entries).

Member: glucosamine-1-phosphate N-acetyltransferase (EC 2.3.1.157); UDP-N-acetylglucosamine diphosphorylase (EC 2.7.7.23). Genes: glmU (PS2015_3044, A0A0S2KHZ8)
  alpha-D-glucosamine 1-phosphate + acetyl-CoA = N-acetyl-alpha-D-glucosamine 1-phosphate + CoA + H(+) [RHEA:13725]
  N-acetyl-alpha-D-glucosamine 1-phosphate + UTP + H(+) = UDP-N-acetyl-alpha-D-glucosamine + diphosphate [RHEA:13509]
Member: UDP-3-O-(3-hydroxymyristoyl)glucosamine N-acyltransferase (EC 2.3.1.191). Genes: lpxD (PS2015_1390, A0A0S2KDH8)
  a UDP-3-O-[(3R)-3-hydroxyacyl]-alpha-D-glucosamine + a (3R)-hydroxyacyl-[ACP] = a UDP-2-N,3-O-bis[(3R)-3-hydroxyacyl]-alpha-D-glucosamine + holo-[ACP] + H(+) [RHEA:53836]
Member: lipid-A-disaccharide synthase (EC 2.4.1.182). Genes: lpxB (PS2015_1393, A0A0S2KDK8)
  a lipid X + a UDP-2-N,3-O-bis[(3R)-3-hydroxyacyl]-alpha-D-glucosamine = a lipid A disaccharide + UDP + H(+) [RHEA:67828]
